# Mucin type O-glycan biosynthesis - Anas acuta (northern pintail)
KEGG pathway aacu00512
Organism: Anas acuta (northern pintail) (Eukaryotes > Animals > Birds > Anseriformes)
Projected from a reference pathway through KEGG orthologs, so not all of it need apply to this organism.
Only part of this genome's gene assignments is listed here.
Class: Metabolism > Glycan biosynthesis and metabolism

O-glycans are a class of glycans that modify serine or threonine residues of proteins. Biosynthesis of O-glycans starts from the transfer of N-acetylgalactosamine (GalNAc) to serine or threonine. The first GalNAc may be extended with sugars including galactose, N-acetylglucosamine, fucose, or sialic acid, but not mannose, glucose, or xylose. Depending on the sugars added, there are four common O-glycan core structures, cores 1 through 4, and an additional four, cores 5 though 8. Mucins are highly O-glycosylated glycoproteins ubiquitous in mucous secretions on cell surfaces and in body fluids. Mucin O-glycans can be branched, and many sugars or groups of sugars are antigenic. Important modifications of mucin O-glycans include O-acetylation of sialic acid and O-sulfation of galactose and N-acetylglucosamine.

## O-glycan biosynthesis, mucin type core (module M00056, partly present)
1) [Protein]-L-serine + UDP-N-acetyl-D-galactosamine => Tn antigen. Reaction R05907.
2) Tn antigen => Thomsen-Friedenreich antigen. UDP-D-galactose + Tn antigen <=> UDP + Thomsen-Friedenreich antigen (R05908, EC 2.4.1.122). Catalysed by glycoprotein-N-acetylgalactosamine 3-beta-galactosyltransferase: C1GALT1 (137852362).
3) Thomsen-Friedenreich antigen => (Gal)1 (GalNAc)1 (GlcNAc)1 (Ser/Thr)1. UDP-N-acetyl-D-glucosamine + Thomsen-Friedenreich antigen <=> UDP + G00025 (R05912, EC 2.4.1.102). Catalysed by beta-1,3-galactosyl-O-glycosyl-glycoprotein beta-1,6-N-acetylglucosaminyltransferase: GCNT1 (137848103); N-acetylglucosaminyltransferase 3, mucin type: GCNT3 (137863303); beta-1,6-N-acetylglucosaminyltransferase 4: GCNT4 (137848135).
4) From the product of step 1: Tn antigen => (GalNAc)1 (GlcNAc)1 (Ser/Thr)1. Reaction R05909.
5) (GalNAc)1 (GlcNAc)1 (Ser/Thr)1 => (GalNAc)1 (GlcNAc)2 (Ser/Thr)1. UDP-N-acetyl-D-glucosamine + G00028 <=> UDP + G00029 (R05915, EC 2.4.1.148). Catalysed by N-acetylglucosaminyltransferase 3, mucin type: GCNT3.
6) From the product of step 1: Tn antigen => (GalNAc)1 (GlcNAc)1 (Ser/Thr)1. UDP-N-acetyl-D-glucosamine + Tn antigen <=> UDP + G00031 (R05910, EC 2.4.1.102). Catalysed by beta-1,3-galactosyl-O-glycosyl-glycoprotein beta-1,6-N-acetylglucosaminyltransferase: GCNT1.

## Further reactions
  Thomsen-Friedenreich antigen => Sialyl T antigen. CMP-N-acetylneuraminate + Thomsen-Friedenreich antigen <=> CMP + Sialyl T antigen (R05913, EC 2.4.3.4). Catalysed by beta-galactoside alpha-2,3-sialyltransferase (sialyltransferase 4A): ST3GAL1 (137851508); beta-galactoside alpha-2,3-sialyltransferase (sialyltransferase 4B): ST3GAL2 (137861657).
  Sialyl T antigen => (Gal)1 (GalNAc)1 (Neu5Ac)2 (Ser/Thr)1. CMP-N-acetylneuraminate + Sialyl T antigen <=> CMP + G00027 (R05914, EC 2.4.3.3, 2.4.3.7). Catalysed by N-acetylgalactosaminide alpha-2,6-sialyltransferase (sialyltransferase 7D): ST6GALNAC4 (137842679); alpha-N-acetylgalactosaminide alpha-2,6-sialyltransferase (sialyltransferase 7B): ST6GALNAC2 (137841547), 137841664.
  Thomsen-Friedenreich antigen => (Gal)1 (GalNAc)1 (Neu5Ac)1 (Ser/Thr)1. CMP-N-acetylneuraminate + Thomsen-Friedenreich antigen <=> CMP + G10794 (R12704, EC 2.4.3.3). Catalysed by alpha-N-acetylgalactosaminide alpha-2,6-sialyltransferase (sialyltransferase 7B): ST6GALNAC2, 137841664.
  (GalNAc)1 (GlcNAc)1 (Ser/Thr)1 => (Gal)1 (GalNAc)1 (GlcNAc)1 (Ser/Thr)1. UDP-D-galactose + G00031 <=> UDP + G00032 (R07628, EC 2.4.1.-). Catalysed by beta-1,4-galactosyltransferase 5: B4GALT5 (137865318).
